Organism: Mus musculus
Source: Rat Genome Database disease ontology annotations
Evidence codes: ISO sequence orthology

Genes annotated directly (1):
- Hepacam (hepatocyte cell adhesion molecule): ISO from OMIM; ISO from ClinVar PMID:21419380

Disease: megalencephalic leukoencephalopathy with subcortical cysts 2A
A megalencephalic leukoencephalopathy with subcortical cysts characterized by infantile-onset macrocephaly and later onset of motor deterioration, with ataxia and spasticity, seizures, cognitive decline of variable severity, white matter abnormalities, including swelling of the cerebral white matter and subcortical cysts that has material basis in homozygous or compound heterozygous mutation in the HEPACAM gene on chromosome 11q24.
Identifier: DOID:0080318
Synonyms: MLC2A
Parent terms: is a autosomal recessive disease; is a megalencephalic leukoencephalopathy with subcortical cysts
